A KEGG organism pathway
Organism: Corynebacterium variabile (Prokaryotes > Bacteria > Actinomycetota > Corynebacterium)
The steps and any description are KEGG's general ones. This genome's genes are matched to them by orthology.

[Genes]
  rfe (CVAR_1833): undecaprenyl-phosphate alpha-N-acetylglucosaminyltransferase [K02851; EC 2.7.8.33, 2.7.8.35]

Name of this pathway: O-Antigen repeat unit biosynthesis - Corynebacterium variabile
KEGG pathway cva00542
Class: Metabolism > Glycan biosynthesis and metabolism
